# Predicted complex BAIAP2L1-ESPN
Organism: Homo sapiens
Complex Portal accession: CPX-15268

Components:
1. ESPN (Espin, UniProt B1AK53)
2. BAIAP2L1 (BAR/IMD domain-containing adapter protein 2-like 1, UniProt Q9UHR4)

hu.MAP: huMAP3_03072.1
Evidence: machine learning method evidence used in automatic assertion (ECO:0008004)